Organism: Mus musculus (translated from human by orthology)

Regulation collected from pathway and interaction resources:
1. Binding partners, no direction known: Apmap [HPRD, SPIKE; PMID 16169070]

Target: Loxl3
Identifier: Q9Z175
Protein name: Lysyl oxidase homolog 3